Amine and polyamine biosynthesis

Organism: Quercus lobata
Source: Plant Reactome R-QLO-5096066; GO: amine biosynthetic process (GO:0009309)

Inferred computationally, by protein orthology, from the curated rice pathway; names of forms and residue numbers follow that pathway's proteins.

Parent pathway: Metabolism and regulation
Child pathways:
- Putrescine biosynthesis I
- Putrescine biosynthesis II
- Spermine biosynthesis
- Spermidine biosynthesis
- Allantoin degradation

Participating genes (sub-pathways included) (16): ALN, LOC115956073, LOC115964061, LOC115965552, LOC115965642, LOC115968169, LOC115968382, LOC115977307, QL01p012128, QL05p025470, QL07p034707, QL07p034831, QL08p015811, QL12p008732, SPDS3, UAH